Organism: Musa balbisiana
Source: MbalbisianaCyc enzyme list, placed on PMN pathways by enzyme name (computationally predicted pathway/genome database)

Reactions in order:
1. a (2R,3S,4S)-leucoanthocyanidin + 2-oxoglutarate + dioxygen => a (4S)- 2,3-dehydroflavan-3,4-diol + succinate + CO2 + H2O (EC 1.14.20.4)
   enzyme: anthocyanidin synthase, encoded by ITC1587_BCHR10_G28394, ITC1587_BCHR5_G14751, ITC1587_BCHR11_G34155, ITC1587_BCHR5_G12017
2. a (4S)- 2,3-dehydroflavan-3,4-diol + H+ => an anthocyanidin with a 3-hydroxy group + H2O (spontaneous)
3. UDP-α-D-glucose + an anthocyanidin with a 3-hydroxy group => an anthocyanidin-3-O-β-D-glucoside + UDP + H+ (EC 2.4.1.115)
   enzyme: anthocyanidin 3-O-glucosyltransferase, encoded by ITC1587_BCHR3_G05599, ITC1587_BCHR10_G30971, ITC1587_BCHRUN_RANDOM_G35167, ITC1587_BCHR7_G20149, ITC1587_BCHRUN_RANDOM_G39632, ITC1587_BCHR9_G25666

Genes (10): ITC1587_BCHR10_G28394, ITC1587_BCHR5_G14751, ITC1587_BCHR11_G34155, ITC1587_BCHR5_G12017, ITC1587_BCHR3_G05599, ITC1587_BCHR10_G30971, ITC1587_BCHRUN_RANDOM_G35167, ITC1587_BCHR7_G20149, ITC1587_BCHRUN_RANDOM_G39632, ITC1587_BCHR9_G25666

This is the pathway anthocyanin biosynthesis

Identifier: PWY-5125
Synonyms: cyanidin 3-O-glucoside biosynthesis
Pathway class: Anthocyanin Biosynthesis
Linked pathways: leucopelargonidin and leucocyanidin biosynthesis; (2R,3S,4S)-leucopelargonidin -> leucopelargonidin and leucocyanidin biosynthesis; (2R,3S,4S)-leucocyanidin -> leucopelargonidin and leucocyanidin biosynthesis
Evidence in the reference record: experimental
References: PMID 11130659, 14561507, 16084717, 15282635, 12828368, 11960739, 11820759, 14552794, 16106293, 11796114, 16494872, 10074715, 11316805, 12240335, 15647808, 15807784, 8819318, 11743081, 3970546, 16464150, 15882656, 12586894, 10938372, 14675436, 11117881, 12789508, 15860424

Summary (from the reference record of this pathway):
General background: Anthocyanins are water-soluble, secondary plant products that constitute a major subgroup (about 15 to 20%) of flavonoids. Almost all vascular plants possess basic anthocyanins such as pelargonidin-3-O-glucoside and cyaniding-3-O-glucoside (this pathway) responsible for the red to magenta coloration of flowers and fruits and delphinidin-3-O-glucoside (anthocyanin biosynthesis (delphinidin 3-O-glucoside)) introducing blue tones to the floral organs of plants [PMID 11130659]. Anthocyanins play important roles as pigments of flowers and fruits in numerous plants across the plant kingdom to attract insects for pollination and act as protectants against UV-B irradiation [PMID 14561507]. They also exhibit anti-oxidant activities and therefore may serve as potential anticancer [PMID 16084717] and anti-arteriosclerosis compounds in human health [PMID 15282635] [PMID 12828368] [PMID 11960739]. Anthocyanines constitute biological active metabolites that also modulate inter-species relationships being intimately connected with the co-existence of plants with, e.g. insects, mammals, and birds [PMID 11820759]. About the pathway: Enzymes: The crucial step in this pathway is the oxidation of leucoanthocyanidins to generate respective cyanidins. Despite of intensive research over the last years (e.g. [PMID 14552794] [PMID 16106293]) this enzymatic step is still not completely understood and requires further study. Anthocyanidin synthase (ANS), a 2-oxoglutarate iron-dependent oxygenase, catalyzes the penultimate step in the biosynthesis of the anthocyanin class of flavonoids [PMID 11796114]. Anthocyanidin synthase catalyzes the in vitro conversion of leucoanthocyanidins to dihydroflavonol and flavonol intermediates (cis- and trans-isoforms) and to a minor degree anthocyanidins. In addition, (+)-catechin was found to be accepted by the ANS forming a 4,4-dimer of the oxidized (+)-catechin [PMID 16494872]. The formation of colored anthocyanidins such as pelargonidin and cyanidin from colorless leucoanthocyanidins (leucopelargonidin, leucocyanidin) was detected by the ANS-catalyzed reaction in the presence of ferrous ion, 2-oxoglutarate and ascorbate, being followed by acidification with HCI [PMID 10074715]. It has been shown that recombinant ANSs from several model plant species, snapdragon, petunia, torenia, and maize, catalyze the formation of anthocyanidins in vitro through a 2-oxoglutarate-dependent oxidation of corresponding leucoanthocyanidins [PMID 11316805]. Assuming that the site of initial oxidation is the same for anthocyanidin and dihydroflavonol formation, evidence is presented for initial oxidation at the C-3 position of the flavonoid C-ring and for two bifurcating steps during catalysis by anthocyanidin synthase [PMID 12240335]. It is assumed that the anthocyanidin synthase proceeds via stereospecific hydroxylation at the C-3 atom of the leucocyanidins which furthermore spontaneously dehydrate and finally form stable isomers, i.e. anthocyanidin pseudobase (3-flaven-2,3-diol). The other enzyme of the pathway, UDPG: flavonoid 3-O-glucosyltransferase (3-UGT) is considered as a final enzyme necessary for producing the earliest stable anthocyanin molecules in plant cells. Glucosylation is one of the most prominent modifications of compounds involved in plant secondary metabolism and often represents final steps within a pathway [PMID 15647808]. Flavonoid 3-O-glucosyltransferases catalyzing red to magenta colored anthocyanins have been identified in many plant genera such as Arabidopsis [PMID 15807784] and Gentiana [PMID 8819318]. Regulation: The flavonoid biosynthetic pathway belongs to one of the most intensely studied areas of plant secondary metabolism [PMID 11743081] and provides probably the best-investigated regulatory system in plants [PMID 15860424]. It has long been suggested that enzymes involved in the phenylpropanoid and flavonoid pathweay form multienzyme complexes that channel substrates towards required metabolic routes and entail a complex regulation [PMID 3970546]. Anthocyanin and proanthocyanin biosynthesis is basically regulated by transcription factors with MYB or helix-loop-helix (HLH) domains and a WD40 protein. Those proteins are able to mutually interact in response to the demand of the plant resulting in the activation of corresponding structural pigmentation genes [PMID 16464150] [PMID 15882656] [PMID 12586894]. Little is known so far what regulates the regulators, but light and plant hormones have been established to be central to the expression of anthocyanin biosynthetic genes [PMID 16464150]. Transport: Anthocyanins are known to be accumulated in vacuoles where the acidic environment finally causes the alteration from colorless to colored pigments. A growing body of evidence specifies that flavonoid synthesis takes place in the cytoplasm indicating that a transport step is involved in the overall biosynthesis scheme [PMID 16464150]. Genes encoding glutathione S-transferases (GST's) linked to the sequestration of anthocyanins into the tonoplast have been found in Petunia (AN9) [PMID 10938372], carnation [PMID 12789508] and Arabidopsis (TT19) [PMID 14675436]. Besides transporters that bind to certain anthocyanins and carry them to the vacuole special intravacuolar bodies, i.e. anthocyanic vacuolar inclusions (AVIs) have been found to be involved in the transport and/or accumulation of anthocyanins. They appear to serve as anthocyanin traps concentrating the pigments (preferentially anthocyanidin 3,5-diglycosides) to a proteinaceous matrix [PMID 11117881].
